Nitrogen metabolism - Pandoraea sp. NE5
KEGG pathway pann00910
Organism: Pandoraea sp. NE5 (Prokaryotes > Bacteria > Betaproteobacteria > Pandoraea)
Derived from the reference map by orthology, which does not show that the pathway is active here.
Class: Metabolism > Energy metabolism

## Assimilatory nitrate reduction, nitrate => ammonia (module M00531, complete in this genome)
1) Nitrate <=> Nitrite. Nitrite + Acceptor + H2O <=> Nitrate + Reduced acceptor (R00798, EC 1.7.99.-). Catalysed by nitrate reductase / nitrite oxidoreductase, alpha subunit: narG (PanNE5_36290); nitrate reductase / nitrite oxidoreductase, beta subunit: narH (PanNE5_36300); assimilatory nitrate reductase catalytic subunit: PanNE5_25770; nitrate reductase gamma subunit: narI (PanNE5_36320).
2) Nitrite => Ammonia. Ammonia + 3 NAD+ + 2 H2O <=> Nitrite + 3 NADH + 3 H+ (R00787, EC 1.7.1.4). Catalysed by nitrite reductase [NAD(P)H] small subunit: nirD (PanNE5_25760); nitrite reductase [NAD(P)H] large subunit: nasD (PanNE5_25750). Alternatively: Ammonia + 3 NADP+ + 2 H2O <=> Nitrite + 3 NADPH + 3 H+ (R00789, EC 1.7.1.4). Catalysed by nitrite reductase [NAD(P)H] small subunit: nirD; nitrite reductase [NAD(P)H] large subunit: nasD.

## Further reactions
  Nitrate => Nitrite. Nitrate + Hydroquinone <=> Nitrite + Quinone + H2O (R09497, EC 1.7.5.1). Catalysed by nitrate reductase / nitrite oxidoreductase, alpha subunit: narG; nitrate reductase / nitrite oxidoreductase, beta subunit: narH; nitrate reductase gamma subunit: narI.
  Ammonia => L-Glutamine. ATP + L-Glutamate + Ammonia <=> ADP + Orthophosphate + L-Glutamine (R00253, EC 6.3.1.2). Catalysed by glutamine synthetase: glnA (PanNE5_40330).
  L-Glutamate <=> Ammonia. L-Glutamate + NAD+ + H2O <=> 2-Oxoglutarate + Ammonia + NADH + H+ (R00243, EC 1.4.1.2, 1.4.1.3). Catalysed by glutamate dehydrogenase (NAD(P)+): gdhA (PanNE5_05930); glutamate dehydrogenase: PanNE5_28720.
  L-Glutamate <=> Ammonia. L-Glutamate + NADP+ + H2O <=> 2-Oxoglutarate + Ammonia + NADPH + H+ (R00248, EC 1.4.1.13, 1.4.1.3). Catalysed by glutamate dehydrogenase (NAD(P)+): gdhA; glutamate synthase (NADPH) large chain: gltB (PanNE5_18030); glutamate synthase (NADPH) small chain: gltD (PanNE5_18040).
  L-Glutamine => L-Glutamate. 2 L-Glutamate + NADP+ <=> L-Glutamine + 2-Oxoglutarate + NADPH + H+ (R00114, EC 1.4.1.13). Catalysed by glutamate synthase (NADPH) large chain: gltB; glutamate synthase (NADPH) small chain: gltD.
  CO2 => HCO3-. HCO3- + H+ <=> CO2 + H2O (R10092, EC 4.2.1.1). Catalysed by carbonic anhydrase: PanNE5_09800; carbonic anhydrase: PanNE5_42490.
  HCO3- + Cyanate => Carbamate. Cyanate + H+ + HCO3- <=> CO2 + Carbamate (R03546, EC 4.2.1.104). Catalysed by cyanate lyase: cynS (PanNE5_44590).
  2-Nitropropane => Nitrite. Ethylnitronate + Oxygen + Reduced FMN <=> Acetaldehyde + Nitrite + FMN + H2O (R00025, EC 1.13.12.16). Catalysed by nitronate monooxygenase: PanNE5_00650, PanNE5_10040, PanNE5_38140.
  Formamide => Ammonia + Formate. Formamide + H2O <=> Formate + Ammonia (R00524, EC 3.5.1.49). Catalysed by formamidase: PanNE5_12440.

## Other genes on the map
  PanNE5_31040: nitrate transporter [K02575]
  narK (PanNE5_36340): (GenBank) nitrate/nitrite transporter [K02575]
  nrtA (PanNE5_44560): (GenBank) nitrate ABC transporter substrate-binding protein [K15576]
  nrtB (PanNE5_44570): (GenBank) nitrate ABC transporter, permease protein [K15577]
  nrtC (PanNE5_44580): (GenBank) nitrate/sulfonate/bicarbonate ABC transporter ATP-binding protein [K15578; EC 7.3.2.4]

## Modules complete in this genome
  Assimilatory nitrate reduction, nitrate => ammonia (M00531)
